Organism: Eucalyptus grandis
Source: MapMan bin assignment (PLAZA 5.0)

Genes assigned to this bin (1):
- LOC104424928 (dihydroorotase, mitochondrial)

MapMan bin: Nucleotide metabolism > pyrimidines > de novo biosynthesis > dihydroorotase
Identifier: 6.2.1.3
Parent bin: Nucleotide metabolism > pyrimidines > de novo biosynthesis
